EMBL GEMs Mesoplasma syrphidae ATCC 51578: Inorganic Ion Transport and Metabolism
Organism: Mesoplasma syrphidae ATCC 51578
13 reactions and 4 genes.
The model file names no subsystems; reactions are grouped by the subsystem or pathway that their identifiers have in BiGG, VMH, KEGG or MetaCyc, so a group may be only a fragment of its pathway.

1. Fe-enterobactin transport via ABC system (periplasm) (FEENTERabcpp), EC 3.6.3.34
   ATP [cytosol] + H2O [cytosol] + Fe-enterobactin [periplasm] => ADP [cytosol] + Fe-enterobactin [cytosol] + H+ [cytosol] + Phosphate [cytosol]

2. Fe-enterobactin reduction (Fe(III)-unloading) (FEENTERR3)
   2 Fe-enterobactin + Reduced riboflavin => 2 Enterochelin + 2 Fe2+ + 2 H+ + Riboflavin  (cytosol)

3. Enterochelin Esterase (ENTERES), EC 3.1.1
   Enterochelin + 3 H2O => 3 2,3-dihydroxybenzoylserine + 3 H+  (cytosol)

4. Enterochelin transport (secretion periplasm) (FEENTERtex)
   Enterochelin [periplasm] + H+ [periplasm] => H+ [cytosol] + Enterochelin [extracellular space]

5. Magnesium (Mg+2) ABC transporter (ubtake, periplasm) (MG2uabcpp), EC 3.6.3.2
   ATP [cytosol] + H2O [cytosol] + Magnesium [periplasm] => ADP [cytosol] + H+ [cytosol] + Magnesium [cytosol] + Phosphate [cytosol]
   Genes: WP_027048214.1 or WP_027048588.1 or WP_051591883.1

6. Ammonia reversible transport (periplasm) (NH4tpp)
   Ammonium [periplasm] <=> Ammonium [cytosol]
   Genes: none (spontaneous)

7. Nitrite transport in via proton symport, reversible (periplasm) (NO2t2rpp)
   H+ [periplasm] + Nitrite [periplasm] <=> H+ [cytosol] + Nitrite [cytosol]
   Genes: WP_027048541.1

8. O2 transport via diffusion (periplasm) (O2tpp)
   O2 [periplasm] <=> O2 [cytosol]
   Genes: none (spontaneous)

9. Salmochelin S4 Fe III transport via ABC system periplasm (SALCHS4FEabcpp)
   ATP [cytosol] + H2O [cytosol] + Salmochelin-S4-Fe-III [periplasm] => ADP [cytosol] + H+ [cytosol] + Phosphate [cytosol] + Salmochelin-S4-Fe-III [cytosol]

10. Salmochelin S4 Fe III reduction Fe III unloading (SALCHS4FER3)
   Reduced riboflavin + 2 Salmochelin-S4-Fe-III => 2 Fe2+ + 2 H+ + Riboflavin + 2 Salmochelin-S4  (cytosol)

11. Salmochelin S4 transport secretion periplasm (SALCHS4tex)
   H+ [periplasm] + Salmochelin-S4 [periplasm] => H+ [cytosol] + Salmochelin-S4 [extracellular space]

12. Nickle (Ni+2) ABC transporter (periplasm) (NI2abcpp), EC 3.6.3.24
   ATP [cytosol] + H2O [cytosol] + Nickel [cytosol] => ADP [cytosol] + H+ [cytosol] + Phosphate [cytosol] + Nickel [periplasm]

13. Nickel transport via ABC system (uptake, periplasm) (NI2uabcpp), EC 3.6.3.24
   ATP [cytosol] + H2O [cytosol] + Nickel [periplasm] => ADP [cytosol] + H+ [cytosol] + Nickel [cytosol] + Phosphate [cytosol]
   Genes: WP_027048588.1